A KEGG organism pathway
Organism: Mycolicibacterium anyangense (Prokaryotes > Bacteria > Actinomycetota > Mycolicibacterium)
Genes are placed on KEGG's reference pathway by orthology. The organism may not use every step.

Reaction sequence 1 (genes listed for only part of it):
Step 1: Pyruvate => (R)-2-Methylmalate. Reaction R07399. No gene is listed for this step.
Step 2: (R)-2-Methylmalate <=> 2-Methylmaleate. (R)-2-Methylmalate <=> 2-Methylmaleate + H2O (R03896, EC 4.2.1.35). Catalysed by 3-isopropylmalate/(R)-2-methylmalate dehydratase large subunit: leuC (MANY_03950); 3-isopropylmalate/(R)-2-methylmalate dehydratase small subunit: leuD (MANY_03960).
Step 3: 2-Methylmaleate <=> D-erythro-3-Methylmalate. 2-Methylmaleate + H2O <=> D-erythro-3-Methylmalate (R03898, EC 4.2.1.35). Catalysed by 3-isopropylmalate/(R)-2-methylmalate dehydratase large subunit: leuC; 3-isopropylmalate/(R)-2-methylmalate dehydratase small subunit: leuD.
Step 4: D-erythro-3-Methylmalate <=> 2-Oxobutanoate. 2-Oxobutanoate + CO2 + NADH + H+ <=> D-erythro-3-Methylmalate + NAD+ (R00994, EC 1.1.1.85). Catalysed by 3-isopropylmalate dehydrogenase: leuB (MANY_03870).

Further reactions:
Pyruvate => (S)-2-Acetolactate. (S)-2-Acetolactate + CO2 <=> 2 Pyruvate (R00226, EC 2.2.1.6). Catalysed by acetolactate synthase I/II/III large subunit: ilvB (MANY_03780), ilvX (MANY_32360), MANY_54010; acetolactate synthase I/III small subunit: ilvH (MANY_03790).
Itaconate <=> Itaconyl-CoA. ATP + Itaconate + CoA <=> ADP + Orthophosphate + Itaconyl-CoA (R02404, EC 6.2.1.5). Catalysed by succinyl-CoA synthetase alpha subunit: sucD (MANY_29290); succinyl-CoA synthetase beta subunit: sucC (MANY_29300).
Itaconyl-CoA <=> Itaconate. Succinyl-CoA + Itaconate <=> Succinate + Itaconyl-CoA (R02407, EC 2.8.3.-). Catalysed by itaconate CoA-transferase: MANY_22130, MANY_24250.
(S)-2-Methylmalate <=> (3S)-Citramalyl-CoA. Succinyl-CoA + (S)-2-Methylmalate <=> Succinate + (3S)-Citramalyl-CoA (R03154, EC 2.8.3.22). Catalysed by itaconate CoA-transferase: MANY_22130, MANY_24250.

The pathway described above: C5-Branched dibasic acid metabolism - Mycolicibacterium anyangense
KEGG pathway many00660
Class: Metabolism > Carbohydrate metabolism
